Pathway: Lipoic acid metabolism - Escherichia fergusonii
KEGG pathway efe00785
Organism: Escherichia fergusonii (Prokaryotes > Bacteria > Enterobacteria > Escherichia)
Genes are placed on KEGG's reference pathway by orthology. The organism may not use every step.
Class: Metabolism > Metabolism of cofactors and vitamins

Pyruvate oxidation, pyruvate => acetyl-CoA (module M00307, complete in this genome)
1. Pyruvate + Thiamin diphosphate => 2-(alpha-Hydroxyethyl)thiamine diphosphate. Pyruvate + Thiamin diphosphate <=> 2-(alpha-Hydroxyethyl)thiamine diphosphate + CO2 (R00014, EC 1.2.4.1). Catalysed by pyruvate dehydrogenase E1 component: aceE (EFER_0135).
2. 2-(alpha-Hydroxyethyl)thiamine diphosphate + Enzyme N6-(lipoyl)lysine <=> [Dihydrolipoyllysine-residue acetyltransferase] S-acetyldihydrolipoyllysine + Thiamin diphosphate (R03270, EC 1.2.4.1). Catalysed by pyruvate dehydrogenase E1 component: aceE.
3. [Dihydrolipoyllysine-residue acetyltransferase] S-acetyldihydrolipoyllysine => Acetyl-CoA + Enzyme N6-(dihydrolipoyl)lysine. Acetyl-CoA + Enzyme N6-(dihydrolipoyl)lysine <=> CoA + [Dihydrolipoyllysine-residue acetyltransferase] S-acetyldihydrolipoyllysine (R02569, EC 2.3.1.12). Catalysed by pyruvate dehydrogenase E2 component (dihydrolipoyllysine-residue acetyltransferase): aceF (EFER_0136).
  Alternative to steps 1-3: Pyruvate => Acetyl-CoA. Pyruvate + CoA + NAD+ <=> Acetyl-CoA + CO2 + NADH + H+ (R00209, EC 1.2.1.104). Catalysed by pyruvate dehydrogenase E1 component: aceE; dihydrolipoyl dehydrogenase: EFER_4150, lpd (EFER_0137); pyruvate dehydrogenase E2 component (dihydrolipoyllysine-residue acetyltransferase): aceF. Alternatively: 2 Reduced ferredoxin + Acetyl-CoA + CO2 + 2 H+ <=> 2 Oxidized ferredoxin + Pyruvate + CoA (R01196, EC 1.2.7.1). Catalysed by pyruvate-ferredoxin/flavodoxin oxidoreductase: ydbK (EFER_1622). Alternatively: Pyruvate + CoA + Oxidized flavodoxin <=> Acetyl-CoA + CO2 + Reduced flavodoxin (R10866, EC 1.2.8.1). Catalysed by pyruvate-ferredoxin/flavodoxin oxidoreductase: ydbK.
4. Enzyme N6-(dihydrolipoyl)lysine <=> Enzyme N6-(lipoyl)lysine. Enzyme N6-(dihydrolipoyl)lysine + NAD+ <=> Enzyme N6-(lipoyl)lysine + NADH + H+ (R07618, EC 1.8.1.4). Catalysed by dihydrolipoyl dehydrogenase: EFER_4150, lpd.

Lipoic acid biosynthesis, plants and bacteria, octanoyl-ACP => dihydrolipoyl-E2/H (module M00881, complete in this genome)
1. Octanoyl-[acp] => [Lipoyl-carrier protein E2]-N6-octanoyl-L-lysine. Octanoyl-[acp] + Lipoyl-carrier protein E2 <=> [Lipoyl-carrier protein E2]-N6-octanoyl-L-lysine + Acyl-carrier protein (R12427, EC 2.3.1.181). Catalysed by lipoyl(octanoyl) transferase: lipB (EFER_2475).
2. [Lipoyl-carrier protein E2]-N6-octanoyl-L-lysine => Enzyme N6-(dihydrolipoyl)lysine. [Lipoyl-carrier protein E2]-N6-octanoyl-L-lysine + [Fe-S] cluster scaffold protein carrying a [4Fe-4S]2+ cluster + 2 S-Adenosyl-L-methionine + 2 Reduced [2Fe-2S] ferredoxin + 8 H+ <=> Enzyme N6-(dihydrolipoyl)lysine + [Fe-S] cluster scaffold protein + 2 Hydrogen sulfide + 4 Fe2+ + 2 L-Methionine + 2 5'-Deoxyadenosine + 2 Oxidized [2Fe-2S] ferredoxin (R12423, EC 2.8.1.8). Catalysed by lipoyl synthase: lipA (EFER_2476).
3. From the substrate of step 1: Octanoyl-[acp] => [Glycine cleavage system H]-N6-octanoyl-L-lysine. Octanoyl-[acp] + Glycine cleavage system H <=> [Glycine cleavage system H]-N6-octanoyl-L-lysine + Acyl-carrier protein (R12428, EC 2.3.1.181). Catalysed by lipoyl(octanoyl) transferase: lipB.
4. [Glycine cleavage system H]-N6-octanoyl-L-lysine => Dihydrolipoylprotein. [Glycine cleavage system H]-N6-octanoyl-L-lysine + [Fe-S] cluster scaffold protein carrying a [4Fe-4S]2+ cluster + 2 S-Adenosyl-L-methionine + 2 Reduced [2Fe-2S] ferredoxin + 8 H+ <=> Dihydrolipoylprotein + [Fe-S] cluster scaffold protein + 2 Hydrogen sulfide + 4 Fe2+ + 2 L-Methionine + 2 5'-Deoxyadenosine + 2 Oxidized [2Fe-2S] ferredoxin (R12424, EC 2.8.1.8). Catalysed by lipoyl synthase: lipA.

Glycine cleavage system (module M00621, complete in this genome)
1. Glycine + Lipoylprotein <=> [Protein]-S8-aminomethyldihydrolipoyllysine + CO2 (R03425, EC 1.4.4.2). Catalysed by glycine cleavage system P protein (glycine dehydrogenase): gcvP (EFER_2839).
2. [Protein]-S8-aminomethyldihydrolipoyllysine + Tetrahydrofolate <=> Dihydrolipoylprotein + 5,10-Methylenetetrahydrofolate + Ammonia (R04125, EC 2.1.2.10). Catalysed by glycine cleavage system T protein (aminomethyltransferase): gcvT (EFER_2841).
3. Dihydrolipoylprotein <=> Lipoylprotein. Dihydrolipoylprotein + NAD+ <=> Lipoylprotein + NADH + H+ (R03815, EC 1.8.1.4). Catalysed by dihydrolipoyl dehydrogenase: EFER_4150, lpd.
4. From the substrate of step 2: Glycine + Tetrahydrofolate => Ammonia + 5,10-Methylenetetrahydrofolate. Glycine + Tetrahydrofolate + NAD+ <=> 5,10-Methylenetetrahydrofolate + Ammonia + CO2 + NADH + H+ (R01221, EC 1.4.1.27). Catalysed by glycine cleavage system P protein (glycine dehydrogenase): gcvP; dihydrolipoyl dehydrogenase: EFER_4150, lpd; glycine cleavage system T protein (aminomethyltransferase): gcvT; glycine cleavage system H protein: gcvH (EFER_2840).

Further reactions
  2-Oxoglutarate + Thiamin diphosphate => 3-Carboxy-1-hydroxypropyl-ThPP. 2-Oxoglutarate + Thiamin diphosphate <=> 3-Carboxy-1-hydroxypropyl-ThPP + CO2 (R00621, EC 1.2.4.2). Catalysed by 2-oxoglutarate dehydrogenase E1 component: sucA (EFER_2387).
  3-Carboxy-1-hydroxypropyl-ThPP + Enzyme N6-(lipoyl)lysine <=> [Dihydrolipoyllysine-residue succinyltransferase] S-succinyldihydrolipoyllysine + Thiamin diphosphate (R03316, EC 1.2.4.2). Catalysed by 2-oxoglutarate dehydrogenase E1 component: sucA.
  [Dihydrolipoyllysine-residue succinyltransferase] S-glutaryldihydrolipoyllysine => Enzyme N6-(dihydrolipoyl)lysine + Glutaryl-CoA. Glutaryl-CoA + Enzyme N6-(dihydrolipoyl)lysine <=> CoA + [Dihydrolipoyllysine-residue succinyltransferase] S-glutaryldihydrolipoyllysine (R02571, EC 2.3.1.61). Catalysed by 2-oxoglutarate dehydrogenase E2 component (dihydrolipoamide succinyltransferase): sucB (EFER_2386), sucB (EFER_4149).
  [Dihydrolipoyllysine-residue succinyltransferase] S-succinyldihydrolipoyllysine => Succinyl-CoA + Enzyme N6-(dihydrolipoyl)lysine. Succinyl-CoA + Enzyme N6-(dihydrolipoyl)lysine <=> CoA + [Dihydrolipoyllysine-residue succinyltransferase] S-succinyldihydrolipoyllysine (R02570, EC 2.3.1.61). Catalysed by 2-oxoglutarate dehydrogenase E2 component (dihydrolipoamide succinyltransferase): sucB.
  (R)-Lipoate => Lipoyl-AMP. ATP + (R)-Lipoate <=> Diphosphate + Lipoyl-AMP (R07770, EC 6.3.1.20). Catalysed by lipoate---protein ligase: lplA (EFER_4483).
  Octanoic acid => [Lipoyl-carrier protein E2]-N6-octanoyl-L-lysine. ATP + Octanoic acid + Lipoyl-carrier protein E2 <=> [Lipoyl-carrier protein E2]-N6-octanoyl-L-lysine + AMP + Diphosphate (R12429, EC 6.3.1.20). Catalysed by lipoate---protein ligase: lplA.
  (R)-Lipoate => Lipoylprotein. ATP + (R)-Lipoate + Glycine cleavage system H <=> Lipoylprotein + AMP + Diphosphate (R12433, EC 6.3.1.20). Catalysed by lipoate---protein ligase: lplA.
  Dihydrolipoate => Dihydrolipoyl-AMP. ATP + Dihydrolipoate <=> Dihydrolipoyl-AMP + Diphosphate (R12434). Catalysed by lipoate---protein ligase: lplA.
  (R)-Lipoate => Enzyme N6-(lipoyl)lysine. ATP + (R)-Lipoate + Lipoyl-carrier protein E2 <=> Enzyme N6-(lipoyl)lysine + AMP + Diphosphate (R12449, EC 6.3.1.20). Catalysed by lipoate---protein ligase: lplA.

Modules complete in this genome
  Glycine cleavage system (M00621)
  Pyruvate oxidation, pyruvate => acetyl-CoA (M00307)
  Lipoic acid biosynthesis, plants and bacteria, octanoyl-ACP => dihydrolipoyl-E2/H (M00881)
